Protein biosynthesis > ribosome biogenesis > large ribosomal subunit (LSU) > LSU proteome > component RPL28
Brachypodium distachyon, MapMan bin assignment (PLAZA 5.0)

Identifier: 17.1.2.1.29
Parent bin: Protein biosynthesis > ribosome biogenesis > large ribosomal subunit (LSU) > LSU proteome

Genes assigned to this bin (2):
- LOC100839094 (60S ribosomal protein L28-1)
- LOC100823569 (60S ribosomal protein L28-1)
